Staphylococcus delphini 7071
============================

Carbohydrate-active enzymes of this genome, by CAZy family (locus or protein name [GenBank protein]).
Taxonomy ID: 53344
Lineage: cellular organisms; Bacteria; Bacillati; Bacillota; Bacilli; Caryophanales; Staphylococcaceae; Staphylococcus; Staphylococcus intermedius group
Glycoside Hydrolases (GH) in 18 proteins; GlycosylTransferases (GT) in 26 proteins; Carbohydrate Esterases (CE) in 2 proteins; Carbohydrate-Binding Modules (CBM) in 4 proteins

GH1
  PYH71_03485 (LacG) [XCC70812.1]
  PYH71_00600 [XCC71319.1]
GH2
  PYH71_01605 [XCC70460.1]
GH4
  PYH71_12740 [XCC70084.1]
GH13
  PYH71_00885 [XCC70320.1]
  PYH71_12555 (TreC) [XCC70049.1]
GH20
  PYH71_01080 [XCC70359.1]
GH32
  PYH71_04300 [XCC70955.1]
GH35
  PYH71_00965 [XCC70336.1]
GH36
  PYH71_01965 [XCC70523.1]
GH73
  PYH71_05340 [XCC71116.1]
  PYH71_03000 [XCC70718.1]
  PYH71_09595 [XCC69505.1]
  PYH71_01860 [XCC70503.1]
GH101
  PYH71_00940 (SpsG) [XCC70331.1]
GHnc
  PYH71_02160 [XCC70558.1]
  PYH71_07705 [XCC69147.1]
GT2
  PYH71_09545 [XCC69496.1]
  PYH71_11105 [XCC69794.1]
  PYH71_01920 [XCC70514.1]
  PYH71_01910 [XCC71331.1]
GT4
  PYH71_09555 [XCC69498.1]
  PYH71_00675 (GtfA) [XCC70281.1]
  PYH71_01925 [XCC70515.1]
  PYH71_01340 (GtfA) [XCC70409.1]
  PYH71_09540 [XCC69495.1]
  PYH71_01935 [XCC70517.1]
  PYH71_01580 [XCC70455.1]
  PYH71_02670 [XCC70656.1]
  PYH71_09515 [XCC69490.1]
  PYH71_06890 (BshA) [XCC68993.1]
GT8
  PYH71_01345 (GtfB) [XCC70410.1]
  PYH71_00680 (GtfB) [XCC70282.1]
GT26
  PYH71_11455 [XCC69862.1]
GT28
  PYH71_09775 [XCC69539.1]
  PYH71_07050 [XCC69024.1]
GT51
  PYH71_05540 [XCC71154.1]
  PYH71_06930 [XCC69001.1]
  PYH71_04730 (SgtB) [XCC71033.1]
GT119
  PYH71_09215 [XCC69434.1]
  PYH71_04085 [XCC70917.1]
GTnc
  PYH71_11155 [XCC69804.1]
  PYH71_00585 [XCC70266.1]
CE4
  PYH71_01090 (IcaB) [XCC70361.1]
CE9
  PYH71_00990 (NagA) [XCC70341.1]
CBM40+GH33
  PYH71_00580 [XCC70265.1]
CBM50
  PYH71_06785 (EbpS) [XCC68974.1]
CBM50+CBM50
  PYH71_11315 [XCC69834.1]
CBM50+CBM50+CBM50
  PYH71_12615 [XCC70060.1]